Organism: Schrenkiella parvula
Source: MapMan bin assignment (PLAZA 5.0)

Genes assigned to this bin (2):
- Sp3g32260
- Sp6g37220

MapMan bin: Protein translocation > endoplasmic reticulum > co-translational insertion system > SRP (signal recognition particle) receptor complex > component SR-beta
Identifier: 23.3.1.2.2
Parent bin: Protein translocation > endoplasmic reticulum > co-translational insertion system > SRP (signal recognition particle) receptor complex
